Threonine biosynthesis in Phnomibacter ginsenosidimutans SB-02

Genome GCF_009740285.1 (Bacteroidota); 3 of 3 orthologous groups present.

- ThrB, Homoserine kinase (COG0083; EC 2.7.1.39): GLV81_RS12010 (WP_157479079.1, 307 aa)
  L-homoserine + ATP = O-phospho-L-homoserine + ADP + H(+)
- SrkA, Homoserine kinase (COG2334; EC 2.7.1.39): GLV81_RS01590 (WP_157476243.1, 334 aa)
  L-homoserine + ATP = O-phospho-L-homoserine + ADP + H(+)
- ThrC, Threonine synthase (COG0498; EC 4.2.3.1): GLV81_RS12015 (WP_246185969.1, 334 aa), GLV81_RS20435 (WP_246185970.1, 112 aa)
  O-phospho-L-homoserine + H2O = L-threonine + phosphate
